L-threonine biosynthesis in Halobacillus faecis

Class: Amino-acid biosynthesis. Proteins placed by automatic annotation (unreviewed entries).

Sub-pathway: L-threonine from L-aspartate
Step 1 of 5: aspartate kinase (EC 2.7.2.4). Genes: HFA01_09420 (A0A511WNF7), yclM (HFA01_03940, A0A511WSA4), dapG (HFA01_23560, A0A511WSF5)
  L-aspartate + ATP = 4-phospho-L-aspartate + ADP [RHEA:23776]
Step 2 of 5: aspartate-semialdehyde dehydrogenase (EC 1.2.1.11). Genes: asd (HFA01_23570, A0A511WSJ6)
  L-aspartate 4-semialdehyde + phosphate + NADP(+) = 4-phospho-L-aspartate + NADPH + H(+) [RHEA:24284]
Step 3 of 5: homoserine dehydrogenase (EC 1.1.1.3). Genes: thrA (HFA01_15820, A0A511WQA5), hom (HFA01_29270, A0A511WU51)
  L-homoserine + NADP(+) = L-aspartate 4-semialdehyde + NADPH + H(+) [RHEA:15761]
Step 4 of 5: homoserine kinase (EC 2.7.1.39). Genes: thrB (HFA01_29290, A0A511WUR2)
  L-homoserine + ATP = O-phospho-L-homoserine + ADP + H(+) [RHEA:13985]
Step 5 of 5: threonine synthase (EC 4.2.3.1). Genes: thrC (HFA01_29280, A0A511WU45)
  O-phospho-L-homoserine + H2O = L-threonine + phosphate [RHEA:10840]
